Organism: Actinopolymorpha rutila. Proteins placed by automatic annotation (unreviewed entries).

Sub-pathway: 5-phospho-alpha-D-ribose 1-diphosphate from D-ribose 5-phosphate (route I)
Step 1 of 1: ribose-phosphate diphosphokinase (EC 2.7.6.1). Genes: prs (F4554_001358, A0A852ZI05)
  D-ribose 5-phosphate + ATP = 5-phospho-alpha-D-ribose 1-diphosphate + AMP + H(+) [RHEA:15609]

Pathway: 5-phospho-alpha-D-ribose 1-diphosphate biosynthesis (metabolic intermediate biosynthesis) in Actinopolymorpha rutila.
